Target: Exosc10
Organism: Mus musculus (translated from human by orthology)
Identifier: P56960
Protein name: Exosome complex component 10

Regulation collected from pathway and interaction resources:
1. Map3k14 (Mitogen-activated protein kinase kinase kinase 14) acts on Exosc10 [PhosphoPoint, SPIKE; PMID 14743216, 17145710]
2. Ar (Androgen receptor) regulates transcription of Exosc10 [HTRIdb; PMID 20610535]
3. Binding partners, no direction known: C1d [HINT, IntAct; PMID 17412707, 33961781]; Chpf [HPRD, SPIKE; PMID 15231747]; Cib1 [HPRD, SPIKE; PMID 15231747, 17145710]; Dis3 [HINT, HPRD, IntAct, Lit-BM-17, SPIKE; PMID 20531386, 21255825, 23756462, 15231747]; Dxo [HPRD, SPIKE; PMID 15231747]; Eif3m [HPRD, SPIKE; PMID 15231747]; Exosc1 [HINT, IntAct; PMID 11812149, 21255825, 25043052, 26496610, 33961781]; Exosc10 [HINT, HPRD, Lit-BM-17; PMID 21255825, 21705430, 15231747]; Exosc4 [HINT, HPRD, IntAct, Lit-BM-17, SPIKE; PMID 20531386, 21255825, 26496610, 33961781, 15231747, 17145710]; Exosc5 [HINT, HPRD, IntAct, Lit-BM-17, SPIKE; PMID 11812149, 21255825, 26496610, 33961781, 15231747, 17145710]; Exosc6 [HINT, HPRD, Lit-BM-17; PMID 21255825, 29906447, 15231747]; Exosc7 [HINT, HPRD, IntAct, Lit-BM-17, SPIKE; PMID 11812149, 21255825, 33961781, 15231747, 26186194, 17145710]; Exosc8 [HINT, HPRD, IntAct, Lit-BM-17, SPIKE; PMID 21255825, 29906447, 33961781, 15231747, 26186194, 17145710]; Fermt3 [HPRD, SPIKE; PMID 15231747]; Lsm2 [HPRD, SPIKE; PMID 15231747, 17145710]; Mphosph6 [HINT, HPRD, IntAct, SPIKE; PMID 16396833, 17412707, 33961781, 15231747, 17145710]; Nomo1 [HPRD, SPIKE; PMID 15231747, 16713569]; Pals2 [HPRD, SPIKE; PMID 15231747]; Ptges2 [HPRD, SPIKE; PMID 15231747]; Rpe [HPRD, SPIKE; PMID 15231747, 17145710]; Ruvbl2 [HPRD, SPIKE; PMID 15231747, 17145710]; Skic2 [HPRD, SPIKE; PMID 15231747, 17145710]; Ssrp1 [HPRD, SPIKE; PMID 15231747, 17145710]; Tardbp [HPRD, SPIKE; PMID 15231747, 17145710]; Tox4 [HPRD, SPIKE; PMID 15231747, 16713569]; Upf2 [HPRD, Lit-BM-17, SPIKE; PMID 15231747, 14527413]; Usp21 [HPRD, SPIKE; PMID 15231747, 17145710]; Xrn2 [HPRD, SPIKE; PMID 15231747, 17145710]